A KEGG organism pathway
Organism: Flavisolibacter ginsenosidimutans (Prokaryotes > Bacteria > Bacteroidota > Flavisolibacter)
The steps and any description are KEGG's general ones. This genome's genes are matched to them by orthology.

## Genes
- FSB75_21085: anthranilate synthase component I family protein [K01657; EC 4.1.3.27]
- FSB75_21090: aminodeoxychorismate/anthranilate synthase component II [K01658; EC 4.1.3.27]
- FSB75_17415: long-chain fatty acid--CoA ligase [K01897; EC 6.2.1.3]
- ribD (FSB75_00880): bifunctional diaminohydroxyphosphoribosylaminopyrimidine deaminase/5-amino-6-(5-phosphoribosylamino)uracil reductase RibD [K11752; EC 3.5.4.26, 1.1.1.193]
- FSB75_03780: ABC transporter substrate-binding protein [K02035]
- FSB75_01875: ABC transporter permease [K02033]
- FSB75_17320: ABC transporter permease [K02034]
- FSB75_05465: ABC transporter ATP-binding protein [K02031]
- yidC (FSB75_08240): membrane protein insertase YidC [K03217]
- FSB75_04385: protein translocase subunit SecDF [K12257]
- secE (FSB75_21275): preprotein translocase subunit SecE [K03073]
- secG (FSB75_02970): preprotein translocase subunit SecG [K03075]
- secY (FSB75_09990): preprotein translocase subunit SecY [K03076]
- yajC (FSB75_04255): preprotein translocase subunit YajC [K03210]
- secA (FSB75_20880): preprotein translocase subunit SecA [K03070; EC 7.4.2.8]
- ftsY (FSB75_04615): signal recognition particle-docking protein FtsY [K03110]
- FSB75_02115: signal recognition particle protein [K03106; EC 3.6.5.4]

Name of this pathway: Quorum sensing - Flavisolibacter ginsenosidimutans
KEGG pathway fgg02024
Class: Cellular Processes > Cellular community - prokaryotes
